External stimuli response > light > UV-A/blue light > PLP-mediated photoperception > photoreceptor (PLP)
Marchantia polymorpha, MapMan bin assignment (MapMan store resource 538)

Identifier: 26.1.2.4.1
Parent bin: External stimuli response > light > UV-A/blue light > PLP-mediated photoperception

Genes assigned to this bin (1):
- mapoly0022s0166
